Phospholipid metabolism in Shewanella maritima

Class: Lipid metabolism. Proteins placed by automatic annotation (unreviewed entries).

Member: acyl phosphate:glycerol-3-phosphate acyltransferase (EC 2.3.1.275). Genes: plsY (EXU30_04440, A0A411PF63)
  an acyl phosphate + sn-glycerol 3-phosphate = a 1-acyl-sn-glycero-3-phosphate + phosphate [RHEA:34075]
